FAD biosynthesis in Bradyrhizobium australiense

Class: Cofactor biosynthesis. Proteins placed by automatic annotation (unreviewed entries).

Sub-pathway: FAD from FMN
Step 1 of 1: FAD synthase (EC 2.7.7.2); riboflavin kinase (EC 2.7.1.26). Genes: HCN58_22755 (A0A7Y4LXM4)
  FMN + ATP + H(+) = FAD + diphosphate [RHEA:17237]
  riboflavin + ATP = FMN + ADP + H(+) [RHEA:14357]
